Organism: Cardamine hirsuta
Source: MapMan bin assignment (PLAZA 5.0)

Genes assigned to this bin (3):
- CARHR160780
- CARHR108510
- CARHR244530

MapMan bin: Protein biosynthesis > ribosome biogenesis > large ribosomal subunit (LSU) > LSU proteome > component RPL8
Identifier: 17.1.2.1.7
Parent bin: Protein biosynthesis > ribosome biogenesis > large ribosomal subunit (LSU) > LSU proteome
